# Cell cycle organisation > mitosis and meiosis > chromosome segregation > microtubule destabilizing motor protein (Kinesin-13)

Organism: Physcomitrium patens
Source: MapMan bin assignment (PLAZA 5.0)

Genes assigned to this bin (3):
- LOC112287667 (kinesin-like protein KIN-13B)
- LOC112291461 (kinesin-like protein KIN-13A)
- LOC112292128 (kinesin-like protein KIN-13A)

Identifier: 13.3.2.4
Parent bin: Cell cycle organisation > mitosis and meiosis > chromosome segregation
